Organism: Mucilaginibacter achroorhodeus. Proteins placed by automatic annotation (unreviewed entries).

Other members. Genes: FPZ42_14990 (A0A563U0Y5), FPZ42_08125 (A0A563U7K3)

Pathway: UDP-alpha-D-xylose biosynthesis (nucleotide-sugar biosynthesis) in Mucilaginibacter achroorhodeus.
